Organism: Affinibrenneria salicis. Proteins placed by automatic annotation (unreviewed entries).

Member: phosphogluconate dehydratase (EC 4.2.1.12). Genes: edd (FJU30_16705, A0A5J5FW17)
  6-phospho-D-gluconate = 2-dehydro-3-deoxy-6-phospho-D-gluconate + H2O [RHEA:17277]

Pathway: Entner-Doudoroff pathway (carbohydrate metabolism) in Affinibrenneria salicis.
